L-glutamate biosynthesis via GLT pathway in Debaryomyces hansenii CBS767

Class: Amino-acid biosynthesis. Proteins placed by automatic annotation (unreviewed entries).

Sub-pathway: L-glutamate from 2-oxoglutarate and L-glutamine (NAD(+) route)
Step 1 of 1: glutamate synthase (NADH) (EC 1.4.1.14). Genes: DEHA2G15642g (B5RUT7)
  2 L-glutamate + NAD(+) = L-glutamine + 2-oxoglutarate + NADH + H(+) [RHEA:13753]
